Histidine metabolism in Brevibacterium senegalense JC43
Subsystem of AGORA2 Brevibacterium senegalense JC43, a genome-scale metabolic model of Brevibacterium senegalense JC43, version 2.01. It holds 11 reactions and 14 genes.

reaction | equation | compartment | EC | gene rule | PMID
ATP phosphoribosyltransferase | ATP + 5-Phospho-alpha-D-ribose 1-diphosphate => Diphosphate + 1-(5-Phosphoribosyl)-ATP | cytosol | 2.4.2.17 | HGBR_RS01160 | -
phosphoribosyl-ATP pyrophosphatase | Water + 1-(5-Phosphoribosyl)-ATP => proton + Diphosphate + 1-(5-Phosphoribosyl)-AMP | cytosol | 3.6.1.31 | HGBR_RS01165 and HGBR_RS01130 | -
phosphoribosyl-AMP cyclohydrolase | Water + 1-(5-Phosphoribosyl)-AMP => 1-(5-Phosphoribosyl)-5-[(5-phosphoribosylamino)methylideneamino]imidazole-4-carboxamide | cytosol | 3.5.4.19 | HGBR_RS01130 and HGBR_RS01165 | -
1-(5-phosphoribosyl)-5-[(5-phosphoribosylamino)methylideneamino)imidazole-4-carboxamide isomerase | 1-(5-Phosphoribosyl)-5-[(5-phosphoribosylamino)methylideneamino]imidazole-4-carboxamide <=> 5-[(5-phospho-1-deoxyribulos-1-ylamino)methylideneamino]-1-(5-phosphoribosyl)imidazole-4-carboxamide | cytosol | 5.3.1.16 | HGBR_RS07835 | -
Imidazole-glycerol-3-phosphate synthase | L-glutamine + 5-[(5-phospho-1-deoxyribulos-1-ylamino)methylideneamino]-1-(5-phosphoribosyl)imidazole-4-carboxamide => 5-Amino-1-(5-Phospho-D-ribosyl)imidazole-4-carboxamide + D-erythro-1-(Imidazol-4-yl)glycerol 3-phosphate + L-glutamate + proton | cytosol | 2.4.2.- | unknown gene and HGBR_RS07840 | -
imidazoleglycerol-phosphate dehydratase | D-erythro-1-(Imidazol-4-yl)glycerol 3-phosphate => Water + 3-(Imidazol-4-yl)-2-oxopropyl phosphate | cytosol | 4.2.1.19 | HGBR_RS07850 | -
Histidinol-phosphate aminotransferase (EC 2.6.1.9) | 2-Oxoglutarate + L-Histidinol phosphate <=> L-glutamate + 3-(Imidazol-4-yl)-2-oxopropyl phosphate | cytosol | 2.6.1.9 | HGBR_RS07855 and HGBR_RS03235 | -
histidinol-phosphatase | Water + L-Histidinol phosphate => L-Histidinol + hydrogenphosphate | cytosol | 3.1.3.15 | HGBR_RS02895 | -
L-histidinol:NAD+ oxidoreductase | L-Histidinol + Nicotinamide adenine dinucleotide <=> proton + L-Histidinal + Nicotinamide adenine dinucleotide - reduced | cytosol | - | HGBR_RS12920 | -
L-histidinal:NAD+ oxidoreductase | Water + L-Histidinal + Nicotinamide adenine dinucleotide => 2 proton + L-histidine + Nicotinamide adenine dinucleotide - reduced | cytosol | - | HGBR_RS12920 | -
Imidazole Acetaldeyde Dehydrogenase | Water + imidazole-4-acetaldehyde + Nicotinamide adenine dinucleotide => 2 proton + imidazol-4-ylacetate + Nicotinamide adenine dinucleotide - reduced | cytosol | 1.2.1.3 | HGBR_RS04465 or HGBR_RS05925 or HGBR_RS05140 or HGBR_RS03270 | -

Genes: HGBR_RS01160, HGBR_RS12920, HGBR_RS02895, HGBR_RS07855, HGBR_RS03235, HGBR_RS07840, HGBR_RS07850, HGBR_RS04465, HGBR_RS05925, HGBR_RS05140, HGBR_RS03270, HGBR_RS01130, HGBR_RS01165, HGBR_RS07835